Organism: Actinomyces slackii. Proteins placed by automatic annotation (unreviewed entries).

Other members. Genes: mtnN (NCTC11923_00582, A0A3S4UMF0)

Pathway: L-methionine biosynthesis via salvage pathway (amino-acid biosynthesis) in Actinomyces slackii.
